Pathway: Glyoxylate and dicarboxylate metabolism - Candidatus Koribacter versatilis
KEGG pathway aba00630
Organism: Candidatus Koribacter versatilis (Prokaryotes > Bacteria > Acidobacteriota > Korobacter)
Genes are placed on KEGG's reference pathway by orthology. The organism may not use every step.
Class: Metabolism > Carbohydrate metabolism

Glyoxylate cycle (module M00012, complete in this genome):
1. Acetyl-CoA + Oxaloacetate <=> Citrate. Citrate + CoA <=> Acetyl-CoA + H2O + Oxaloacetate (R00351, EC 2.3.3.1). Catalysed by citrate synthase: Acid345_2276.
2. Citrate <=> cis-Aconitate. Citrate <=> cis-Aconitate + H2O (R01325, EC 4.2.1.3). Catalysed by aconitate hydratase: Acid345_0224.
3. cis-Aconitate <=> Isocitrate. Isocitrate <=> cis-Aconitate + H2O (R01900, EC 4.2.1.3). Catalysed by aconitate hydratase: Acid345_0224.
4. Isocitrate => Glyoxylate. Isocitrate <=> Succinate + Glyoxylate (R00479, EC 4.1.3.1). Catalysed by isocitrate/methylisocitrate lyase: Acid345_4706.
5. Acetyl-CoA + Glyoxylate <=> (S)-Malate. (S)-Malate + CoA <=> Acetyl-CoA + H2O + Glyoxylate (R00472, EC 2.3.3.9). Catalysed by malate synthase: Acid345_4707.
6. (S)-Malate <=> Oxaloacetate. (S)-Malate + NAD+ <=> Oxaloacetate + NADH + H+ (R00342, EC 1.1.1.37). Catalysed by malate dehydrogenase: Acid345_1951.

Propanoyl-CoA metabolism, propanoyl-CoA => succinyl-CoA (module M00741, partly present):
1. Propanoyl-CoA => (S)-Methylmalonyl-CoA. ATP + Propanoyl-CoA + HCO3- <=> ADP + Orthophosphate + (S)-Methylmalonyl-CoA (R01859, EC 6.4.1.3). Catalysed by propionyl-CoA carboxylase beta subunit: Acid345_4697.
2. (S)-Methylmalonyl-CoA => (R)-Methylmalonyl-CoA. (R)-Methylmalonyl-CoA <=> (S)-Methylmalonyl-CoA (R02765, EC 5.1.99.1). Catalysed by methylmalonyl-CoA/ethylmalonyl-CoA epimerase: Acid345_3022, Acid345_2364.
3. (R)-Methylmalonyl-CoA <=> Succinyl-CoA (R00833, EC 5.4.99.2). Catalysed by methylmalonyl-CoA mutase, N-terminal domain: Acid345_1454, Acid345_1023; methylmalonyl-CoA mutase, C-terminal domain: Acid345_1432.

Further reactions:
  Acetyl-CoA => Acetoacetyl-CoA. 2 Acetyl-CoA <=> CoA + Acetoacetyl-CoA (R00238, EC 2.3.1.9). Catalysed by acetyl-CoA C-acetyltransferase: Acid345_3239.
  (2S)-Ethylmalonyl-CoA <=> (2R)-Ethylmalonyl-CoA (R09979, EC 5.1.99.1). Catalysed by methylmalonyl-CoA/ethylmalonyl-CoA epimerase: Acid345_3022, Acid345_2364.
  2-Phosphoglycolate => Glycolate. 2-Phosphoglycolate + H2O <=> Glycolate + Orthophosphate (R01334, EC 3.1.3.18). Catalysed by phosphoglycolate phosphatase: Acid345_1784, Acid345_2521.
  Glyoxylate + L-Glutamate => 2-Oxoglutarate + Glycine. Glycine + 2-Oxoglutarate <=> Glyoxylate + L-Glutamate (R00372, EC 2.6.1.44). Catalysed by alanine-glyoxylate transaminase / serine-glyoxylate transaminase / serine-pyruvate transaminase: Acid345_0127.
  Glyoxylate => Glycine. L-Alanine + Glyoxylate <=> Pyruvate + Glycine (R00369, EC 2.6.1.44). Catalysed by alanine-glyoxylate transaminase / serine-glyoxylate transaminase / serine-pyruvate transaminase: Acid345_0127.
  Glycine => L-Serine. 5,10-Methylenetetrahydrofolate + Glycine + H2O <=> Tetrahydrofolate + L-Serine (R00945, EC 2.1.2.1). Catalysed by glycine hydroxymethyltransferase: Acid345_1264.
  L-Serine + Glyoxylate <=> Hydroxypyruvate + Glycine (R00588, EC 2.6.1.45). Catalysed by alanine-glyoxylate transaminase / serine-glyoxylate transaminase / serine-pyruvate transaminase: Acid345_0127.
  Hydroxypyruvate => D-Glycerate. D-Glycerate + NAD+ <=> Hydroxypyruvate + NADH + H+ (R01388, EC 1.1.1.26). Catalysed by glyoxylate reductase: Acid345_2236.
  Glycine => Ammonia. Glycine + Tetrahydrofolate + NAD+ <=> 5,10-Methylenetetrahydrofolate + Ammonia + CO2 + NADH + H+ (R01221, EC 1.4.1.27). Catalysed by glycine cleavage system P protein (glycine dehydrogenase) subunit 1: Acid345_2459; glycine cleavage system P protein (glycine dehydrogenase) subunit 2: Acid345_2458; dihydrolipoyl dehydrogenase: Acid345_2790, Acid345_4304; glycine cleavage system T protein (aminomethyltransferase): Acid345_1269, Acid345_2461; glycine cleavage system H protein: Acid345_2460, Acid345_0767, Acid345_2945.
  Formate <=> CO2. Formate + NAD+ <=> H+ + CO2 + NADH (R00519, EC 1.17.1.9). Catalysed by formate dehydrogenase major subunit: Acid345_2291, Acid345_0453, Acid345_0454; formate dehydrogenase iron-sulfur subunit: Acid345_0869, Acid345_2292, Acid345_0455, Acid345_2601, Acid345_2944; formate dehydrogenase subunit gamma: Acid345_0870.
  Glycolate <=> Glyoxylate. Glycolate + NAD+ <=> Glyoxylate + NADH + H+ (R00717, EC 1.1.1.26). Catalysed by glyoxylate reductase: Acid345_2236.
  L-Glutamate => L-Glutamine. ATP + L-Glutamate + Ammonia <=> ADP + Orthophosphate + L-Glutamine (R00253, EC 6.3.1.2). Catalysed by glutamine synthetase: Acid345_3142, Acid345_0166.
  L-Glutamine + 2-Oxoglutarate => L-Glutamate. 2 L-Glutamate + 2 Oxidized ferredoxin <=> L-Glutamine + 2-Oxoglutarate + 2 Reduced ferredoxin + 2 H+ (R00021, EC 1.4.7.1). Catalysed by glutamate synthase (ferredoxin): Acid345_3680.
  D-Glycerate => 2-Phospho-D-glycerate. D-Glycerate + ATP <=> 2-Phospho-D-glycerate + ADP (R08572, EC 2.7.1.165). Catalysed by glycerate 2-kinase: Acid345_1043.
  Acetate => Acetyl-CoA. ATP + Acetate + CoA <=> AMP + Diphosphate + Acetyl-CoA (R00235, EC 6.2.1.1). Catalysed by acetyl-CoA synthetase: Acid345_3520, Acid345_3521.
  4-Hydroxy-2-oxoglutarate <=> Pyruvate + Glyoxylate (R00470, EC 4.1.3.16). Catalysed by 4-hydroxy-2-oxoglutarate aldolase: Acid345_2666.

Modules complete in this genome:
  Glyoxylate cycle (M00012)
  Glycine cleavage system (M00621)
